Terpenoid backbone biosynthesis in Herbaspirillum huttiense AU6965 10 3
Subsystem of AGORA2 Herbaspirillum huttiense AU6965 10 3, a genome-scale metabolic model of Herbaspirillum huttiense AU6965 10 3, version 2.01. It holds 18 reactions and 11 genes.
Reactions are grouped by the subsystem they have in other AGORA2 strains.

reaction | equation | compartment | EC | gene rule | PMID
DXPS: 1-deoxy-D-xylulose 5-phosphate synthase | Glyceraldehyde 3-phosphate + proton + Pyruvate -> Carbon dioxide + 1-deoxy-D-xylulose 5-phosphate | cytoplasm | 4.1.3.37 | Herbaspirillum_huttiense_AU6965_10_3__.RAST.CDS.3606 | -
DXPRIr: 1-deoxy-D-xylulose reductoisomerase, reversible | 1-deoxy-D-xylulose 5-phosphate + proton + Nicotinamide adenine dinucleotide phosphate - reduced <-> 2-C-methyl-D-erythritol 4-phosphate + Nicotinamide adenine dinucleotide phosphate | cytoplasm | 1.1.1.267 | Herbaspirillum_huttiense_AU6965_10_3__.RAST.CDS.1119 | -
MEPCT: 2-C-methyl-D-erythritol 4-phosphate cytidylyltransferase | 2-C-methyl-D-erythritol 4-phosphate + CTP + proton -> 4-(cytidine 5-diphospho)-2-C-methyl-D-erythritol + Diphosphate | cytoplasm | 2.7.7.60 | Herbaspirillum_huttiense_AU6965_10_3__.RAST.CDS.2393 | -
CDPMEK: 4-(cytidine 5-diphospho)-2-C-methyl-D-erythritol kinase | 4-(cytidine 5-diphospho)-2-C-methyl-D-erythritol + ATP -> 2-phospho-4-(cytidine 5-diphospho)-2-C-methyl-D-erythritol + ADP + proton | cytoplasm | 2.7.1.148 | Herbaspirillum_huttiense_AU6965_10_3__.RAST.CDS.4918 | -
MECDPS: 2-C-methyl-D-erythritol 2,4-cyclodiphosphate synthase | 2-phospho-4-(cytidine 5-diphospho)-2-C-methyl-D-erythritol -> 2-C-methyl-D-erythritol 2,4-cyclodiphosphate + CMP | cytoplasm | 4.6.1.12 | Herbaspirillum_huttiense_AU6965_10_3__.RAST.CDS.2394 | -
MECDPDH2: 2C-methyl-D-erythritol 2,4 cyclodiphosphate dehydratase | 2-C-methyl-D-erythritol 2,4-cyclodiphosphate + Nicotinamide adenine dinucleotide - reduced -> 1-hydroxy-2-methyl-2-(E)-butenyl 4-diphosphate + Water + Nicotinamide adenine dinucleotide | cytoplasm | 1.17.7.1 | Herbaspirillum_huttiense_AU6965_10_3__.RAST.CDS.2318 | -
DMPPS: 1-hydroxy-2-methyl-2-(E)-butenyl 4-diphosphate reductase (dmpp) | 1-hydroxy-2-methyl-2-(E)-butenyl 4-diphosphate + proton + Nicotinamide adenine dinucleotide - reduced -> Dimethylallyl diphosphate + Water + Nicotinamide adenine dinucleotide | cytoplasm | 1.17.1.2 | Herbaspirillum_huttiense_AU6965_10_3__.RAST.CDS.3665 | -
DMPPS2r: 4-hydroxy-3-methylbut-2-enyl diphosphate reductase (NADP), reversible | 1-hydroxy-2-methyl-2-(E)-butenyl 4-diphosphate + proton + Nicotinamide adenine dinucleotide phosphate - reduced <-> Dimethylallyl diphosphate + Water + Nicotinamide adenine dinucleotide phosphate | cytoplasm | 1.17.1.2 | Herbaspirillum_huttiense_AU6965_10_3__.RAST.CDS.3665 | -
IPDPS: 1-hydroxy-2-methyl-2-(E)-butenyl 4-diphosphate reductase (ipdp) | 1-hydroxy-2-methyl-2-(E)-butenyl 4-diphosphate + proton + Nicotinamide adenine dinucleotide - reduced -> Water + Isopentenyl diphosphate + Nicotinamide adenine dinucleotide | cytoplasm | 1.17.1.2 | Herbaspirillum_huttiense_AU6965_10_3__.RAST.CDS.3665 | -
GGTT: geranylgeranyltranstransferase | 2-trans,6-trans,10-trans-geranylgeranyl diphosphate(3-) + Isopentenyl diphosphate -> all-trans-Pentaprenyl diphosphate + Diphosphate | cytoplasm | 2.5.1.81 | Herbaspirillum_huttiense_AU6965_10_3__.RAST.CDS.3001 | -
PPTT: trans-pentaprenyltranstransferase | Isopentenyl diphosphate + all-trans-Pentaprenyl diphosphate -> all-trans-Hexaprenyl diphosphate + Diphosphate | cytoplasm | 2.5.1.90 | Herbaspirillum_huttiense_AU6965_10_3__.RAST.CDS.3001 | -
HEXTT: trans-hexaprenyltranstransferase | all-trans-Hexaprenyl diphosphate + Isopentenyl diphosphate -> all-trans-Heptaprenyl diphosphate + Diphosphate | cytoplasm | 2.5.1.30 | Herbaspirillum_huttiense_AU6965_10_3__.RAST.CDS.3001 | -
HETT: all-trans-Heptaprenyltransferase | all-trans-Heptaprenyl diphosphate + Isopentenyl diphosphate -> all-trans-Octaprenyl diphosphate + Diphosphate | cytoplasm | 2.5.1.90 | Herbaspirillum_huttiense_AU6965_10_3__.RAST.CDS.3001 | -
IPDPS2: isopentenyl-diphosphateNAD(P)+ oxidoreductase | 1-hydroxy-2-methyl-2-(E)-butenyl 4-diphosphate + proton + Nicotinamide adenine dinucleotide phosphate - reduced -> Water + Isopentenyl diphosphate + Nicotinamide adenine dinucleotide phosphate | cytoplasm | 1.17.1.2 | Herbaspirillum_huttiense_AU6965_10_3__.RAST.CDS.3665 | -
GGT: geranylgeranyltransferase | 2 2-trans,6-trans,10-trans-geranylgeranyl diphosphate(3-) <-> Prephytoene diphosphate + Diphosphate | cytoplasm | 2.5.1.32 | Herbaspirillum_huttiense_AU6965_10_3__.RAST.CDS.2030 or Herbaspirillum_huttiense_AU6965_10_3__.RAST.CDS.2028 | -
PPHTDK: geranylgeranyltransferase | Prephytoene diphosphate <-> Phytoene + Diphosphate | cytoplasm | 2.5.1.32 | Herbaspirillum_huttiense_AU6965_10_3__.RAST.CDS.2030 or Herbaspirillum_huttiense_AU6965_10_3__.RAST.CDS.2028 | -
PPHTDT: geranylgeranyltransferase | Prephytoene diphosphate <-> 15-cis-Phytoene + Diphosphate | cytoplasm | 2.5.1.32 | Herbaspirillum_huttiense_AU6965_10_3__.RAST.CDS.2028 or Herbaspirillum_huttiense_AU6965_10_3__.RAST.CDS.2030 | -
SDPNPT: solanesyl-diphosphate:4-hydroxybenzoate nonaprenyltransferase | 4-hydroxybenzoate + all-trans-Nonaprenyl diphosphate; solanesyl diphosphate <-> Nonaprenyl-4-hydroxybenzoate + Diphosphate | cytoplasm | - | Herbaspirillum_huttiense_AU6965_10_3__.RAST.CDS.3577 | -